L-lysine biosynthesis via AAA pathway in Aliiroseovarius pelagivivens

Class: Amino-acid biosynthesis. Proteins placed by automatic annotation (unreviewed entries).

Sub-pathway: L-lysine from L-alpha-aminoadipate (fungal route)
Step 3 of 3: saccharopine dehydrogenase (NAD(+), L-lysine-forming) (EC 1.5.1.7). Genes: ald_3 (ALP8811_03239, A0A2R8ATV9)
  L-saccharopine + NAD(+) + H2O = L-lysine + 2-oxoglutarate + NADH + H(+) [RHEA:12440]
